Organism: Oryza sativa ssp. japonica
Source: MapMan bin assignment (PLAZA 5.0)

Genes assigned to this bin (2):
- LOC4344462 (protein mago nashi homolog 1-like)
- MAGO2 (protein mago nashi homolog 2-like)

MapMan bin: Protein biosynthesis > mRNA quality control > Exon Junction complex (EJC) > core components > component Magoh
Identifier: 17.3.1.1.2
Parent bin: Protein biosynthesis > mRNA quality control > Exon Junction complex (EJC) > core components
